Urea degradation in Butyricicoccus porcorum

Class: Nitrogen metabolism. Proteins placed by automatic annotation (unreviewed entries).

Sub-pathway: CO(2) and NH(3) from urea (urease route)
Step 1 of 1: urease (EC 3.5.1.5). Genes: ureC (CBW42_09295, A0A252F3C7), ureB (CBW42_09290, A0A252F3H2), ureA (CBW42_09285, A0A252F3N7)
  urea + 2 H2O + H(+) = hydrogencarbonate + 2 NH4(+) [RHEA:20557]
